7,8-dihydroneopterin triphosphate biosynthesis in Eufriesea mexicana

Class: Cofactor biosynthesis. Proteins placed by automatic annotation (unreviewed entries).

Sub-pathway: 7,8-dihydroneopterin triphosphate from GTP
Step 1 of 1: GTP cyclohydrolase I (EC 3.5.4.16). Genes: WN48_03918 (A0A310SP40)
  GTP + H2O = 7,8-dihydroneopterin 3'-triphosphate + formate + H(+) [RHEA:17473]
